IL1RN
Organism: Callithrix jacchus

Receptors in cell-cell communication lists:
1. IL1R1: listed by ConnectomeDB2025; inferred from the human pair; PMID 9062194
2. IL1R2: listed by ConnectomeDB2025; inferred from the human pair; PMID 1834644